# Nucleotide excision repair - Halopiger xanaduensis
KEGG pathway hxa03420
Organism: Halopiger xanaduensis (Prokaryotes > Archaea > Methanobacteriota > Halopiger)
The steps and any description are KEGG's general ones. This genome's genes are matched to them by orthology.
Class: Genetic Information Processing > Replication and repair

Genes
* Halxa_2088: UvrABC system protein
* Halxa_1585: UvrABC system protein
* Halxa_1591: UvrABC system protein
